Organism: Solanum tuberosum
Source: MapMan bin assignment (Mercator4 v7, UniTato)

Genes assigned to this bin (1):
- Soltu.DM.01G035150

MapMan bin: DNA damage response > nucleotide excision repair (NER) > damage recognition > transcription-coupled nucleotide excision repair (TC-NER) > DNA repair factor *(UVSSA)
Identifier: 13.7.1.2.3
Parent bin: DNA damage response > nucleotide excision repair (NER) > damage recognition > transcription-coupled nucleotide excision repair (TC-NER)
